Pathway: Aminobenzoate degradation - Neisseria flavescens
KEGG pathway nfv00627
Organism: Neisseria flavescens (Prokaryotes > Bacteria > Betaproteobacteria > Neisseria)
The steps and any description are KEGG's general ones. This genome's genes are matched to them by orthology.
Class: Metabolism > Xenobiotics biodegradation and metabolism

[Reactions]
Phenol => 4-Hydroxybenzoate. 4-Hydroxybenzoate <=> Phenol + CO2 (R01238, EC 4.1.1.61). Catalysed by flavin prenyltransferase: FAH67_08435.
Benzamide => Benzoate. Benzamide + H2O <=> Benzoate + Ammonia (R05590, EC 3.5.1.4). Catalysed by amidase: FAH67_07935.
